# MELO3C003502 targets

Organism: Cucumis melo
Source: PlantRegMap
Method: promoter scan with the factor's binding motif, no further support

Genes with the motif in their promoter (655):
MELO3C000001, MELO3C000050, MELO3C000060, MELO3C000067, MELO3C000120, MELO3C000124, MELO3C000145, MELO3C000269, MELO3C000426, MELO3C000506, MELO3C000610, MELO3C000616, MELO3C000648, MELO3C000723, MELO3C000757, MELO3C000775, MELO3C000780, MELO3C000785, MELO3C000821, MELO3C000989, MELO3C001316, MELO3C001940, MELO3C002005, MELO3C002117, MELO3C002125,
MELO3C002183, MELO3C002198, MELO3C002218, MELO3C002243, MELO3C002244, MELO3C002259, MELO3C002316, MELO3C002346, MELO3C002404, MELO3C002477, MELO3C002563, MELO3C002621, MELO3C002634, MELO3C002705, MELO3C002757, MELO3C002803, MELO3C002819, MELO3C002830, MELO3C002947, MELO3C003203, MELO3C003247, MELO3C003282, MELO3C003350, MELO3C003367, MELO3C003399,
MELO3C003408, MELO3C003439, MELO3C003502, MELO3C003525, MELO3C003528, MELO3C003582, MELO3C003630, MELO3C003633, MELO3C003672, MELO3C003717, MELO3C003743, MELO3C003778, MELO3C003810, MELO3C003811, MELO3C003816, MELO3C003975, MELO3C003979, MELO3C003999, MELO3C004001, MELO3C004043, MELO3C004055, MELO3C004072, MELO3C004088, MELO3C004102, MELO3C004228,
MELO3C004256, MELO3C004457, MELO3C004494, MELO3C004521, MELO3C004566, MELO3C004575, MELO3C004581, MELO3C004618, MELO3C004630, MELO3C004720, MELO3C004746, MELO3C004933, MELO3C004966, MELO3C005112, MELO3C005142, MELO3C005228, MELO3C005266, MELO3C005275, MELO3C005320, MELO3C005340, MELO3C005502, MELO3C005504, MELO3C005521, MELO3C005535, MELO3C005538,
MELO3C005574, MELO3C005588, MELO3C005617, MELO3C005630, MELO3C005677, MELO3C005705, MELO3C005709, MELO3C005723, MELO3C005724, MELO3C005726, MELO3C005804, MELO3C005821, MELO3C005874, MELO3C005935, MELO3C005956, MELO3C005965, MELO3C006004, MELO3C006010, MELO3C006036, MELO3C006037, MELO3C006052, MELO3C006105, MELO3C006156, MELO3C006270, MELO3C006415,
MELO3C006424, MELO3C006493, MELO3C006501, MELO3C006681, MELO3C006718, MELO3C006802, MELO3C006829, MELO3C006860, MELO3C006862, MELO3C007017, MELO3C007033, MELO3C007039, MELO3C007061, MELO3C007062, MELO3C007083, MELO3C007095, MELO3C007128, MELO3C007210, MELO3C007215, MELO3C007266, MELO3C007283, MELO3C007287, MELO3C007296, MELO3C007333, MELO3C007392,
MELO3C007422, MELO3C007478, MELO3C007510, MELO3C007522, MELO3C007525, MELO3C007548, MELO3C007591, MELO3C007664, MELO3C007681, MELO3C007761, MELO3C007766, MELO3C007772, MELO3C007800, MELO3C007814, MELO3C007918, MELO3C007939, MELO3C007951, MELO3C008047, MELO3C008051, MELO3C008166, MELO3C008176, MELO3C008214, MELO3C008266, MELO3C008288, MELO3C008289,
MELO3C008367, MELO3C008371, MELO3C008376, MELO3C008393, MELO3C008398, MELO3C008457, MELO3C008500, MELO3C008501, MELO3C008530, MELO3C008551, MELO3C008599, MELO3C008747, MELO3C008775, MELO3C008784, MELO3C008836, MELO3C008846, MELO3C008874, MELO3C008931, MELO3C008967, MELO3C009010, MELO3C009020, MELO3C009029, MELO3C009151, MELO3C009160, MELO3C009167,
MELO3C009207, MELO3C009228, MELO3C009263, MELO3C009362, MELO3C009435, MELO3C009458, MELO3C009478, MELO3C009581, MELO3C009587, MELO3C009630, MELO3C009704, MELO3C009721, MELO3C009734, MELO3C009745, MELO3C009758, MELO3C009767, MELO3C009798, MELO3C009817, MELO3C009893, MELO3C009905, MELO3C009932, MELO3C009953, MELO3C009981, MELO3C010031, MELO3C010077,
MELO3C010090, MELO3C010180, MELO3C010196, MELO3C010251, MELO3C010298, MELO3C010315, MELO3C010360, MELO3C010448, MELO3C010452, MELO3C010491, MELO3C010496, MELO3C010530, MELO3C010564, MELO3C010639, MELO3C010712, MELO3C010780, MELO3C010786, MELO3C010789, MELO3C010804, MELO3C010812, MELO3C010858, MELO3C010883, MELO3C010887, MELO3C010956, MELO3C010966,
MELO3C010997, MELO3C011060, MELO3C011063, MELO3C011086, MELO3C011114, MELO3C011173, MELO3C011198, MELO3C011227, MELO3C011277, MELO3C011287, MELO3C011291, MELO3C011318, MELO3C011335, MELO3C011365, MELO3C011400, MELO3C011409, MELO3C011412, MELO3C011463, MELO3C011474, MELO3C011502, MELO3C011527, MELO3C011560, MELO3C011718, MELO3C011780, MELO3C011806,
MELO3C011810, MELO3C011883, MELO3C011901, MELO3C011946, MELO3C011968, MELO3C011977, MELO3C012001, MELO3C012099, MELO3C012125, MELO3C012129, MELO3C012196, MELO3C012200, MELO3C012238, MELO3C012328, MELO3C012335, MELO3C012554, MELO3C012720, MELO3C012748, MELO3C012776, MELO3C012800, MELO3C012854, MELO3C012889, MELO3C012968, MELO3C012992, MELO3C013116,
MELO3C013123, MELO3C013146, MELO3C013191, MELO3C013291, MELO3C013301, MELO3C013389, MELO3C013428, MELO3C013570, MELO3C013603, MELO3C013605, MELO3C013615, MELO3C013678, MELO3C013702, MELO3C013703, MELO3C013759, MELO3C013794, MELO3C013809, MELO3C013835, MELO3C013843, MELO3C013920, MELO3C013951, MELO3C013985, MELO3C014045, MELO3C014077, MELO3C014090,
MELO3C014108, MELO3C014167, MELO3C014199, MELO3C014219, MELO3C014237, MELO3C014254, MELO3C014275, MELO3C014296, MELO3C014364, MELO3C014380, MELO3C014398, MELO3C014414, MELO3C014458, MELO3C014487, MELO3C014489, MELO3C014572, MELO3C014618, MELO3C014623, MELO3C014656, MELO3C014692, MELO3C014712, MELO3C014714, MELO3C014748, MELO3C014792, MELO3C014821,
MELO3C014856, MELO3C014895, MELO3C014899, MELO3C014930, MELO3C014962, MELO3C014985, MELO3C015032, MELO3C015074, MELO3C015098, MELO3C015162, MELO3C015229, MELO3C015239, MELO3C015247, MELO3C015248, MELO3C015265, MELO3C015274, MELO3C015315, MELO3C015395, MELO3C015453, MELO3C015492, MELO3C015514, MELO3C015523, MELO3C015527, MELO3C015534, MELO3C015641,
MELO3C015691, MELO3C015693, MELO3C015702, MELO3C015711, MELO3C015737, MELO3C015786, MELO3C015808, MELO3C015857, MELO3C015873, MELO3C015917, MELO3C016109, MELO3C016195, MELO3C016215, MELO3C016308, MELO3C016389, MELO3C016417, MELO3C016440, MELO3C016488, MELO3C016496, MELO3C016506, MELO3C016520, MELO3C016700, MELO3C016753, MELO3C016796, MELO3C016864,
MELO3C016888, MELO3C016902, MELO3C017059, MELO3C017071, MELO3C017109, MELO3C017110, MELO3C017137, MELO3C017315, MELO3C017340, MELO3C017390, MELO3C017405, MELO3C017421, MELO3C017430, MELO3C017446, MELO3C017592, MELO3C017640, MELO3C017717, MELO3C017805, MELO3C017848, MELO3C017891, MELO3C018008, MELO3C018013, MELO3C018034, MELO3C018059, MELO3C018082,
MELO3C018102, MELO3C018334, MELO3C018366, MELO3C018412, MELO3C018428, MELO3C018475, MELO3C018548, MELO3C018560, MELO3C018579, MELO3C018646, MELO3C018729, MELO3C018731, MELO3C018811, MELO3C018850, MELO3C018870, MELO3C018899, MELO3C018956, MELO3C018989, MELO3C019043, MELO3C019057, MELO3C019066, MELO3C019092, MELO3C019093, MELO3C019096, MELO3C019097,
MELO3C019104, MELO3C019133, MELO3C019167, MELO3C019191, MELO3C019273, MELO3C019315, MELO3C019324, MELO3C019336, MELO3C019465, MELO3C019587, MELO3C019596, MELO3C019646, MELO3C019675, MELO3C019810, MELO3C019828, MELO3C019856, MELO3C019878, MELO3C019890, MELO3C019926, MELO3C019943, MELO3C019975, MELO3C019987, MELO3C019992, MELO3C020019, MELO3C020038,
MELO3C020057, MELO3C020118, MELO3C020124, MELO3C020186, MELO3C020219, MELO3C020241, MELO3C020282, MELO3C020286, MELO3C020303, MELO3C020321, MELO3C020347, MELO3C020351, MELO3C020369, MELO3C020376, MELO3C020393, MELO3C020402, MELO3C020451, MELO3C020474, MELO3C020481, MELO3C020493, MELO3C020505, MELO3C020525, MELO3C020547, MELO3C020564, MELO3C020821,
MELO3C020894, MELO3C020956, MELO3C020988, MELO3C021003, MELO3C021030, MELO3C021037, MELO3C021129, MELO3C021135, MELO3C021181, MELO3C021186, MELO3C021211, MELO3C021219, MELO3C021237, MELO3C021467, MELO3C021494, MELO3C021500, MELO3C021507, MELO3C021509, MELO3C021565, MELO3C021570, MELO3C021707, MELO3C021744, MELO3C021756, MELO3C021765, MELO3C021802,
MELO3C021858, MELO3C021869, MELO3C021875, MELO3C022155, MELO3C022318, MELO3C022389, MELO3C022472, MELO3C022475, MELO3C022480, MELO3C022498, MELO3C022536, MELO3C022583, MELO3C022595, MELO3C022605, MELO3C022641, MELO3C022722, MELO3C022777, MELO3C022801, MELO3C022896, MELO3C023050, MELO3C023057, MELO3C023072, MELO3C023079, MELO3C023080, MELO3C023155,
MELO3C023314, MELO3C023396, MELO3C023414, MELO3C023450, MELO3C023458, MELO3C023465, MELO3C023639, MELO3C023657, MELO3C023673, MELO3C023697, MELO3C023777, MELO3C023867, MELO3C023878, MELO3C023886, MELO3C023956, MELO3C024019, MELO3C024042, MELO3C024095, MELO3C024098, MELO3C024101, MELO3C024108, MELO3C024153, MELO3C024189, MELO3C024199, MELO3C024214,
MELO3C024256, MELO3C024271, MELO3C024306, MELO3C024329, MELO3C024356, MELO3C024367, MELO3C024438, MELO3C024518, MELO3C024535, MELO3C024542, MELO3C024546, MELO3C024592, MELO3C024647, MELO3C024706, MELO3C024771, MELO3C024792, MELO3C024821, MELO3C024842, MELO3C024897, MELO3C024898, MELO3C024911, MELO3C024941, MELO3C024957, MELO3C024967, MELO3C024983,
MELO3C024987, MELO3C025016, MELO3C025094, MELO3C025124, MELO3C025130, MELO3C025172, MELO3C025268, MELO3C025305, MELO3C025461, MELO3C025480, MELO3C025483, MELO3C025484, MELO3C025547, MELO3C025688, MELO3C025694, MELO3C025701, MELO3C025764, MELO3C025852, MELO3C025875, MELO3C025885, MELO3C025912, MELO3C026016, MELO3C026036, MELO3C026081, MELO3C026087,
MELO3C026091, MELO3C026135, MELO3C026214, MELO3C026221, MELO3C026256, MELO3C026304, MELO3C026315, MELO3C026396, MELO3C026451, MELO3C026458, MELO3C026529, MELO3C026531, MELO3C026552, MELO3C026560, MELO3C026627, MELO3C026663, MELO3C026728, MELO3C026832, MELO3C026859, MELO3C026874, MELO3C026920, MELO3C026952, MELO3C026985, MELO3C027012, MELO3C027024,
MELO3C027113, MELO3C027315, MELO3C027319, MELO3C027404, MELO3C027411
